A KEGG organism pathway
Organism: Salinivibrio costicola (Prokaryotes > Bacteria > other Gammaproteobacteria > Salinivibrio)
The steps and any description are KEGG's general ones. This genome's genes are matched to them by orthology.

## Reactions
- L-Tyrosine <=> 3-(4-Hydroxyphenyl)pyruvate. L-Tyrosine + 2-Oxoglutarate <=> 3-(4-Hydroxyphenyl)pyruvate + L-Glutamate (R00734, EC 2.6.1.1, 2.6.1.57, 2.6.1.9). Catalysed by aspartate aminotransferase: HBA18_13925; histidinol-phosphate aminotransferase: HBA18_09095, HBA18_09365; aromatic-amino-acid transaminase: HBA18_07925.
- Prephenate => 3-(4-Hydroxyphenyl)pyruvate. Prephenate + NAD+ <=> 3-(4-Hydroxyphenyl)pyruvate + CO2 + NADH + H+ (R01728, EC 1.3.1.12). Catalysed by chorismate mutase / prephenate dehydrogenase: tyrA (HBA18_03185).

The pathway described above: Novobiocin biosynthesis - Salinivibrio costicola
KEGG pathway scot00401
Class: Metabolism > Biosynthesis of other secondary metabolites
